# Fatty acid biosynthesis - Moritella marina
KEGG pathway mmaa00061
Organism: Moritella marina (Prokaryotes > Bacteria > other Gammaproteobacteria > Moritella)
Genes are placed on KEGG's reference pathway by orthology. The organism may not use every step.
Only part of this genome's gene assignments is listed here.
Class: Metabolism > Lipid metabolism

Fatty acid biosynthesis, elongation (module M00083, complete in this genome)
1. Acetyl-[acyl-carrier protein] + Malonyl-[acyl-carrier protein] => Acetoacetyl-[acp]. Acetyl-[acyl-carrier protein] + Malonyl-[acyl-carrier protein] <=> Acetoacetyl-[acp] + CO2 + Acyl-carrier protein (R04355, EC 2.3.1.179, 2.3.1.41). Catalysed by 3-oxoacyl-[acyl-carrier-protein] synthase I: fabB (FR932_03325), FR932_03765; 3-oxoacyl-[acyl-carrier-protein] synthase II: FR932_03780, fabF (FR932_06320).
2. Acetoacetyl-[acp] <=> (3R)-3-Hydroxybutanoyl-[acyl-carrier protein]. (3R)-3-Hydroxybutanoyl-[acyl-carrier protein] + NADP+ <=> Acetoacetyl-[acp] + NADPH + H+ (R04533, EC 1.1.1.100). Catalysed by 3-oxoacyl-[acyl-carrier protein] reductase: fabG (FR932_03775), fabG (FR932_06310), FR932_07410.
3. (3R)-3-Hydroxybutanoyl-[acyl-carrier protein] <=> But-2-enoyl-[acyl-carrier protein]. (3R)-3-Hydroxybutanoyl-[acyl-carrier protein] <=> But-2-enoyl-[acyl-carrier protein] + H2O (R04428, EC 4.2.1.59). Catalysed by 3-hydroxyacyl-[acyl-carrier protein] dehydratase / trans-2-decenoyl-[acyl-carrier protein] isomerase: fabA (FR932_07055); 3-hydroxyacyl-[acyl-carrier-protein] dehydratase: fabZ (FR932_20830).
4. But-2-enoyl-[acyl-carrier protein] <=> Butyryl-[acp]. Butyryl-[acp] + NAD+ <=> But-2-enoyl-[acyl-carrier protein] + NADH + H+ (R04429, EC 1.3.1.9). Catalysed by enoyl-[acyl-carrier protein] reductase / trans-2-enoyl-CoA reductase (NAD+): FR932_06125.
5. Butyryl-[acp] + Malonyl-[acyl-carrier protein] => 3-Oxohexanoyl-[acp]. Butyryl-[acp] + Malonyl-[acyl-carrier protein] <=> 3-Oxohexanoyl-[acp] + CO2 + Acyl-carrier protein (R04952, EC 2.3.1.179, 2.3.1.41). Catalysed by 3-oxoacyl-[acyl-carrier-protein] synthase I: fabB, FR932_03765; 3-oxoacyl-[acyl-carrier-protein] synthase II: FR932_03780, fabF.
6. 3-Oxohexanoyl-[acp] <=> (3R)-3-Hydroxyhexanoyl-[acyl-carrier protein]. (3R)-3-Hydroxyhexanoyl-[acyl-carrier protein] + NADP+ <=> 3-Oxohexanoyl-[acp] + NADPH + H+ (R04953, EC 1.1.1.100). Catalysed by 3-oxoacyl-[acyl-carrier protein] reductase: fabG, FR932_07410.
7. (3R)-3-Hydroxyhexanoyl-[acyl-carrier protein] <=> trans-Hex-2-enoyl-[acp]. (3R)-3-Hydroxyhexanoyl-[acyl-carrier protein] <=> trans-Hex-2-enoyl-[acp] + H2O (R04954, EC 4.2.1.59). Catalysed by 3-hydroxyacyl-[acyl-carrier protein] dehydratase / trans-2-decenoyl-[acyl-carrier protein] isomerase: fabA; 3-hydroxyacyl-[acyl-carrier-protein] dehydratase: fabZ.
8. trans-Hex-2-enoyl-[acp] <=> Hexanoyl-[acp]. Hexanoyl-[acp] + NAD+ <=> trans-Hex-2-enoyl-[acp] + NADH + H+ (R04955, EC 1.3.1.9). Catalysed by enoyl-[acyl-carrier protein] reductase / trans-2-enoyl-CoA reductase (NAD+): FR932_06125.
9. Hexanoyl-[acp] + Malonyl-[acyl-carrier protein] => 3-Oxooctanoyl-[acp]. Hexanoyl-[acp] + Malonyl-[acyl-carrier protein] <=> 3-Oxooctanoyl-[acp] + CO2 + Acyl-carrier protein (R04957, EC 2.3.1.179, 2.3.1.41). Catalysed by 3-oxoacyl-[acyl-carrier-protein] synthase I: fabB, FR932_03765; 3-oxoacyl-[acyl-carrier-protein] synthase II: FR932_03780, fabF.
10. 3-Oxooctanoyl-[acp] <=> (3R)-3-Hydroxyoctanoyl-[acyl-carrier protein]. (3R)-3-Hydroxyoctanoyl-[acyl-carrier protein] + NADP+ <=> 3-Oxooctanoyl-[acp] + NADPH + H+ (R04536, EC 1.1.1.100). Catalysed by 3-oxoacyl-[acyl-carrier protein] reductase: fabG, FR932_07410.
11. (3R)-3-Hydroxyoctanoyl-[acyl-carrier protein] <=> trans-Oct-2-enoyl-[acp]. (3R)-3-Hydroxyoctanoyl-[acyl-carrier protein] <=> trans-Oct-2-enoyl-[acp] + H2O (R04537, EC 4.2.1.59). Catalysed by 3-hydroxyacyl-[acyl-carrier protein] dehydratase / trans-2-decenoyl-[acyl-carrier protein] isomerase: fabA; 3-hydroxyacyl-[acyl-carrier-protein] dehydratase: fabZ.
12. trans-Oct-2-enoyl-[acp] <=> Octanoyl-[acp]. Octanoyl-[acp] + NAD+ <=> trans-Oct-2-enoyl-[acp] + NADH + H+ (R04958, EC 1.3.1.9). Catalysed by enoyl-[acyl-carrier protein] reductase / trans-2-enoyl-CoA reductase (NAD+): FR932_06125.
13. Octanoyl-[acp] + Malonyl-[acyl-carrier protein] => 3-Oxodecanoyl-[acp]. Octanoyl-[acp] + Malonyl-[acyl-carrier protein] <=> 3-Oxodecanoyl-[acp] + CO2 + Acyl-carrier protein (R04960, EC 2.3.1.179, 2.3.1.41). Catalysed by 3-oxoacyl-[acyl-carrier-protein] synthase I: fabB, FR932_03765; 3-oxoacyl-[acyl-carrier-protein] synthase II: FR932_03780, fabF.
14. 3-Oxodecanoyl-[acp] <=> (3R)-3-Hydroxydecanoyl-[acyl-carrier protein]. (3R)-3-Hydroxydecanoyl-[acyl-carrier protein] + NADP+ <=> 3-Oxodecanoyl-[acp] + NADPH (R04534, EC 1.1.1.100). Catalysed by 3-oxoacyl-[acyl-carrier protein] reductase: fabG, FR932_07410.
15. (3R)-3-Hydroxydecanoyl-[acyl-carrier protein] <=> trans-Dec-2-enoyl-[acp]. (3R)-3-Hydroxydecanoyl-[acyl-carrier protein] <=> trans-Dec-2-enoyl-[acp] + H2O (R04535, EC 4.2.1.59). Catalysed by 3-hydroxyacyl-[acyl-carrier protein] dehydratase / trans-2-decenoyl-[acyl-carrier protein] isomerase: fabA; 3-hydroxyacyl-[acyl-carrier-protein] dehydratase: fabZ.
16. trans-Dec-2-enoyl-[acp] <=> Decanoyl-[acp]. Decanoyl-[acp] + NAD+ <=> trans-Dec-2-enoyl-[acp] + NADH + H+ (R04961, EC 1.3.1.9). Catalysed by enoyl-[acyl-carrier protein] reductase / trans-2-enoyl-CoA reductase (NAD+): FR932_06125.
17. Decanoyl-[acp] + Malonyl-[acyl-carrier protein] => 3-Oxododecanoyl-[acp]. Decanoyl-[acp] + Malonyl-[acyl-carrier protein] <=> 3-Oxododecanoyl-[acp] + CO2 + Acyl-carrier protein (R04963, EC 2.3.1.179, 2.3.1.41). Catalysed by 3-oxoacyl-[acyl-carrier-protein] synthase I: fabB, FR932_03765; 3-oxoacyl-[acyl-carrier-protein] synthase II: FR932_03780, fabF.
18. 3-Oxododecanoyl-[acp] <=> (3R)-3-Hydroxydodecanoyl-[acyl-carrier protein]. (3R)-3-Hydroxydodecanoyl-[acyl-carrier protein] + NADP+ <=> 3-Oxododecanoyl-[acp] + NADPH + H+ (R04964, EC 1.1.1.100). Catalysed by 3-oxoacyl-[acyl-carrier protein] reductase: fabG, FR932_07410.
19. (3R)-3-Hydroxydodecanoyl-[acyl-carrier protein] <=> trans-Dodec-2-enoyl-[acp]. (3R)-3-Hydroxydodecanoyl-[acyl-carrier protein] <=> trans-Dodec-2-enoyl-[acp] + H2O (R04965, EC 4.2.1.59). Catalysed by 3-hydroxyacyl-[acyl-carrier protein] dehydratase / trans-2-decenoyl-[acyl-carrier protein] isomerase: fabA; 3-hydroxyacyl-[acyl-carrier-protein] dehydratase: fabZ.
20. trans-Dodec-2-enoyl-[acp] <=> Dodecanoyl-[acyl-carrier protein]. Dodecanoyl-[acyl-carrier protein] + NAD+ <=> trans-Dodec-2-enoyl-[acp] + NADH + H+ (R04724, EC 1.3.1.9). Catalysed by enoyl-[acyl-carrier protein] reductase / trans-2-enoyl-CoA reductase (NAD+): FR932_06125.
21. Dodecanoyl-[acyl-carrier protein] + Malonyl-[acyl-carrier protein] => 3-Oxotetradecanoyl-[acp]. Dodecanoyl-[acyl-carrier protein] + Malonyl-[acyl-carrier protein] <=> 3-Oxotetradecanoyl-[acp] + CO2 + Acyl-carrier protein (R04726, EC 2.3.1.179, 2.3.1.41). Catalysed by 3-oxoacyl-[acyl-carrier-protein] synthase I: fabB, FR932_03765; 3-oxoacyl-[acyl-carrier-protein] synthase II: FR932_03780, fabF.
22. 3-Oxotetradecanoyl-[acp] <=> (3R)-3-Hydroxytetradecanoyl-[acyl-carrier protein]. (3R)-3-Hydroxytetradecanoyl-[acyl-carrier protein] + NADP+ <=> 3-Oxotetradecanoyl-[acp] + NADPH + H+ (R04566, EC 1.1.1.100). Catalysed by 3-oxoacyl-[acyl-carrier protein] reductase: fabG, FR932_07410.
23. (3R)-3-Hydroxytetradecanoyl-[acyl-carrier protein] <=> trans-Tetradec-2-enoyl-[acp]. (3R)-3-Hydroxytetradecanoyl-[acyl-carrier protein] <=> trans-Tetradec-2-enoyl-[acp] + H2O (R04568, EC 4.2.1.59). Catalysed by 3-hydroxyacyl-[acyl-carrier protein] dehydratase / trans-2-decenoyl-[acyl-carrier protein] isomerase: fabA; 3-hydroxyacyl-[acyl-carrier-protein] dehydratase: fabZ.
24. trans-Tetradec-2-enoyl-[acp] <=> Tetradecanoyl-[acp]. Tetradecanoyl-[acp] + NAD+ <=> trans-Tetradec-2-enoyl-[acp] + NADH + H+ (R04966, EC 1.3.1.9). Catalysed by enoyl-[acyl-carrier protein] reductase / trans-2-enoyl-CoA reductase (NAD+): FR932_06125.
25. Tetradecanoyl-[acp] + Malonyl-[acyl-carrier protein] => 3-Oxohexadecanoyl-[acp]. Tetradecanoyl-[acp] + Malonyl-[acyl-carrier protein] <=> 3-Oxohexadecanoyl-[acp] + CO2 + Acyl-carrier protein (R04968, EC 2.3.1.179, 2.3.1.41). Catalysed by 3-oxoacyl-[acyl-carrier-protein] synthase I: fabB, FR932_03765; 3-oxoacyl-[acyl-carrier-protein] synthase II: FR932_03780, fabF.
26. 3-Oxohexadecanoyl-[acp] <=> (3R)-3-Hydroxypalmitoyl-[acyl-carrier protein]. (3R)-3-Hydroxypalmitoyl-[acyl-carrier protein] + NADP+ <=> 3-Oxohexadecanoyl-[acp] + NADPH + H+ (R04543, EC 1.1.1.100). Catalysed by 3-oxoacyl-[acyl-carrier protein] reductase: fabG, FR932_07410.
27. (3R)-3-Hydroxypalmitoyl-[acyl-carrier protein] <=> trans-Hexadec-2-enoyl-[acp]. (3R)-3-Hydroxypalmitoyl-[acyl-carrier protein] <=> trans-Hexadec-2-enoyl-[acp] + H2O (R04544, EC 4.2.1.59). Catalysed by 3-hydroxyacyl-[acyl-carrier protein] dehydratase / trans-2-decenoyl-[acyl-carrier protein] isomerase: fabA; 3-hydroxyacyl-[acyl-carrier-protein] dehydratase: fabZ.
28. trans-Hexadec-2-enoyl-[acp] <=> Hexadecanoyl-[acp]. Hexadecanoyl-[acp] + NAD+ <=> trans-Hexadec-2-enoyl-[acp] + NADH + H+ (R04969, EC 1.3.1.9). Catalysed by enoyl-[acyl-carrier protein] reductase / trans-2-enoyl-CoA reductase (NAD+): FR932_06125.

Fatty acid biosynthesis, initiation (module M00082, complete in this genome)
1. Acetyl-CoA <=> Malonyl-CoA. ATP + Acetyl-CoA + HCO3- <=> ADP + Orthophosphate + Malonyl-CoA (R00742, EC 6.4.1.2). Catalysed by acetyl-CoA carboxylase, biotin carboxylase subunit: accC (FR932_15915); acetyl-CoA carboxylase carboxyl transferase subunit alpha: accA (FR932_20855); acetyl-CoA carboxylase carboxyl transferase subunit beta: FR932_03350; acetyl-CoA carboxylase biotin carboxyl carrier protein: FR932_15910.
2. Malonyl-CoA => Malonyl-[acyl-carrier protein]. Malonyl-CoA + Acyl-carrier protein <=> CoA + Malonyl-[acyl-carrier protein] (R01626, EC 2.3.1.39). Catalysed by [acyl-carrier-protein] S-malonyltransferase: fabD (FR932_06305).
3. From the substrate of step 1: Acetyl-CoA => Acetyl-[acyl-carrier protein]. Reaction R01624.
4. Acetyl-[acyl-carrier protein] + Malonyl-[acyl-carrier protein] => Acetoacetyl-[acp]. Reaction R04355 (fabB, FR932_03765, FR932_03780, fabF), as in step 1 of module M00083.
  Alternative to steps 3-4: Acetyl-CoA + Malonyl-[acyl-carrier protein] => Acetoacetyl-[acp]. Acetyl-CoA + Malonyl-[acyl-carrier protein] <=> Acetoacetyl-[acp] + CoA + CO2 (R10707, EC 2.3.1.180). Catalysed by 3-oxoacyl-[acyl-carrier-protein] synthase III: FR932_01055; acetoacetyl-[acyl-carrier protein] synthase: FR932_17945.

Further reactions
  Hexadecanoic acid => Palmitoyl-CoA. ATP + Hexadecanoic acid + CoA <=> AMP + Palmitoyl-CoA + Diphosphate (R01280, EC 6.2.1.3). Catalysed by long-chain-fatty-acid---CoA ligase: fadD (FR932_06560), FR932_07890, FR932_10680, FR932_14800, FR932_18095, FR932_21000.
  Acyl-[acyl-carrier protein] + Malonyl-[acyl-carrier protein] => 3-Oxoacyl-[acyl-carrier protein]. Acyl-[acyl-carrier protein] + Malonyl-[acyl-carrier protein] <=> 3-Oxoacyl-[acyl-carrier protein] + CO2 + Acyl-carrier protein (R02768, EC 2.3.1.179, 2.3.1.41). Catalysed by 3-oxoacyl-[acyl-carrier-protein] synthase I: fabB, FR932_03765; 3-oxoacyl-[acyl-carrier-protein] synthase II: FR932_03780, fabF.
  3-Oxoacyl-[acyl-carrier protein] <=> (3R)-3-Hydroxyacyl-[acyl-carrier protein]. (3R)-3-Hydroxyacyl-[acyl-carrier protein] + NADP+ <=> 3-Oxoacyl-[acyl-carrier protein] + NADPH + H+ (R02767, EC 1.1.1.100). Catalysed by 3-oxoacyl-[acyl-carrier protein] reductase: fabG, FR932_07410.
  (3R)-3-Hydroxyacyl-[acyl-carrier protein] <=> trans-2,3-Dehydroacyl-[acyl-carrier protein]. (3R)-3-Hydroxyacyl-[acyl-carrier protein] <=> trans-2,3-Dehydroacyl-[acyl-carrier protein] + H2O (R10208, EC 4.2.1.59). Catalysed by 3-hydroxyacyl-[acyl-carrier protein] dehydratase / trans-2-decenoyl-[acyl-carrier protein] isomerase: fabA; 3-hydroxyacyl-[acyl-carrier-protein] dehydratase: fabZ.
  trans-2,3-Dehydroacyl-[acyl-carrier protein] <=> Acyl-[acyl-carrier protein]. Acyl-[acyl-carrier protein] + NAD+ <=> trans-2,3-Dehydroacyl-[acyl-carrier protein] + NADH + H+ (R01403, EC 1.3.1.9). Catalysed by enoyl-[acyl-carrier protein] reductase / trans-2-enoyl-CoA reductase (NAD+): FR932_06125.
  Hexadecanoyl-[acp] + Malonyl-[acyl-carrier protein] => 3-Oxostearoyl-[acp]. Hexadecanoyl-[acp] + Malonyl-[acyl-carrier protein] <=> 3-Oxostearoyl-[acp] + Acyl-carrier protein + CO2 (R07762, EC 2.3.1.179, 2.3.1.41). Catalysed by 3-oxoacyl-[acyl-carrier-protein] synthase I: fabB, FR932_03765; 3-oxoacyl-[acyl-carrier-protein] synthase II: FR932_03780, fabF.
  3-Oxostearoyl-[acp] <=> (3R)-3-Hydroxyoctadecanoyl-[acyl-carrier protein]. 3-Oxostearoyl-[acp] + NADPH + H+ <=> (3R)-3-Hydroxyoctadecanoyl-[acyl-carrier protein] + NADP+ (R07763, EC 1.1.1.100). Catalysed by 3-oxoacyl-[acyl-carrier protein] reductase: fabG, FR932_07410.
  (3R)-3-Hydroxyoctadecanoyl-[acyl-carrier protein] <=> (2E)-Octadecenoyl-[acp]. (3R)-3-Hydroxyoctadecanoyl-[acyl-carrier protein] <=> (2E)-Octadecenoyl-[acp] + H2O (R07764, EC 2.3.1.-, 4.2.1.-). Catalysed by 3-hydroxyacyl-[acyl-carrier-protein] dehydratase: fabZ.
  trans-Dec-2-enoyl-[acp] <=> cis-Dec-3-enoyl-[acp] (R07639, EC 5.3.3.14). Catalysed by 3-hydroxyacyl-[acyl-carrier protein] dehydratase / trans-2-decenoyl-[acyl-carrier protein] isomerase: fabA.
  Long-chain fatty acid => Long-chain acyl-CoA. ATP + Long-chain fatty acid + CoA <=> AMP + Diphosphate + Long-chain acyl-CoA (R00390, EC 6.2.1.3). Catalysed by long-chain-fatty-acid---CoA ligase: fadD, FR932_07890, FR932_10680, FR932_14800, FR932_18095, FR932_21000.

Modules complete in this genome
  beta-Oxidation, acyl-CoA synthesis (M00086)
  Fatty acid biosynthesis, initiation (M00082)
  Fatty acid biosynthesis, elongation (M00083)
